Glutathione biosynthesis in Methylobacterium pseudosasicola

Class: Sulfur metabolism. Proteins placed by automatic annotation (unreviewed entries).

Sub-pathway: glutathione from L-cysteine and L-glutamate
Step 2 of 2: glutathione synthase (EC 6.3.2.3). Genes: gshB (SAMN05192568_100672, A0A1I4ID09)
  gamma-L-glutamyl-L-cysteine + glycine + ATP = glutathione + ADP + phosphate + H(+) [RHEA:13557]
